23S rRNA modification in Streptacidiphilus P02-A3a

Genome GCF_014084105.1 (Actinomycetota); 2 of 12 orthologous groups present.

- RlmN, 23S rRNA A2503 and tRNA A37 adenine C2-methylase RlmN (COG0820; EC 2.1.1.192): GXP74_RS32725 (WP_182454875.1, 373 aa)
- RluA, 23S rRNA- or tRNA-specific pseudouridine synthase RluA (COG0564; EC 5.4.99.28;EC 5.4.99.29): GXP74_RS10365 (WP_182451201.1, 312 aa)
Not found in this genome: RlmE (COG0293), RlmF (COG3129), RlmH (COG1576), RlmJ (COG2961), RlmK (COG1092), RlmL (COG0116), RlmM (COG2933), RlhA (COG0826), MrnC (COG1939), YhaM (COG3481)
